# Fluorobenzoate degradation - Mycobacterium tuberculosis H37Rv
KEGG pathway mtv00364
Organism: Mycobacterium tuberculosis H37Rv (Prokaryotes > Bacteria > Actinomycetota > Mycobacterium)
Derived from the reference map by orthology, which does not show that the pathway is active here.
Class: Metabolism > Xenobiotics biodegradation and metabolism

[Reactions]
5-Fluoromuconolactone => 2-Maleylacetate. 5-Fluoromuconolactone + H2O <=> 2-Maleylacetate + Hydrofluoric acid (R08120, EC 3.1.1.45). Catalysed by carboxymethylenebutenolidase: RVBD_2054, RVBD_2765.
4-Fluoromuconolactone => 2-Maleylacetate. 4-Fluoromuconolactone + H2O <=> 2-Maleylacetate + Hydrofluoric acid (R08121, EC 3.1.1.45). Catalysed by carboxymethylenebutenolidase: RVBD_2054, RVBD_2765.

[Compounds on the reference map, across all species]
Catechol; 2-Maleylacetate; 2-Chlorobenzoate; 2-Fluorobenzoate; 3-Fluorobenzoate; 4-Chlorobenzoate; 4-Fluorobenzoate; 4-Fluorobenzoyl-CoA; 4-Hydroxybenzoyl-CoA; 3,5-Dibromo-4-hydroxybenzoate; Bromoxynil; 4-Chlorobenzoyl-CoA; 2,4-Dichlorobenzoate; 2,4-Dichlorobenzoyl-CoA; Fluorobenzene; 3,5-Dibromo-4-hydroxybenzamide; 2,6-Dibromophenol; 2,6-Dibromohydroquinone; 2-Bromomaleylacetate; 3-Fluorocatechol; 4-Fluorocatechol; 3-Fluoro-cis,cis-muconate; 2-Fluoro-cis,cis-muconate; 4-Fluoromuconolactone; 5-Fluoromuconolactone; 3-Fluorocyclohexadiene-cis,cis-1,2-diol-1-carboxylate; 5-Fluorocyclohexadiene-cis,cis-1,2-diol-1-carboxylate; 4-Fluorocyclohexadiene-cis,cis-1,2-diol-1-carboxylate; 6-Fluorocyclohexadiene-cis,cis-1,2-diol-1-carboxylate; 2-Fluorocyclohexadiene-cis,cis-1,2-diol-1-carboxylate; 4-Fluorocyclohexadiene-cis,cis-1,2-diol; 1-Fluorocyclohexadiene-cis,cis-1,2-diol

[Related pathways]
Benzoate degradation; Dioxin degradation
